A KEGG organism pathway
Organism: Ectopseudomonas mendocina ymp (Prokaryotes > Bacteria > other Gammaproteobacteria > Ectopseudomonas)
Derived from the reference map by orthology, which does not show that the pathway is active here.

[Interactions and regulation (reference wiring, genes placed by orthology)]
  Pmen_3943 [crp]/Pmen_4353 [crp]/Pmen_1780 [crp] induces expression of Pmen_4496 [zur].

[Genes]
  Pmen_0635: RNA-binding protein Hfq [K03666]
  Pmen_3997: anthranilate synthase, component I [K01657; EC 4.1.3.27]
  Pmen_3946: anthranilate synthase, component II [K01658; EC 4.1.3.27]
  Pmen_2140: 3-deoxy-D-arabinoheptulosonate-7-phosphate synthase [K01626; EC 2.5.1.54]
  Pmen_2552: 3-deoxy-D-arabinoheptulosonate-7-phosphate synthase [K01626; EC 2.5.1.54]
  Pmen_2961: 3-deoxy-D-arabinoheptulosonate-7-phosphate synthase [K01626; EC 2.5.1.54]
  Pmen_1703: Antibiotic biosynthesis monooxygenase [K11530; EC 5.3.1.32]
  Pmen_1332: ABC-type Fe3+ transport system periplasmic component-like protein [K02055]
  Pmen_3447: extracellular solute-binding protein, family 1 [K02055]
  Pmen_4002: extracellular solute-binding protein, family 1 [K02055]
  Pmen_4201: Spermidine/putrescine-binding periplasmic protein-like protein [K02055]
  Pmen_1329: binding-protein-dependent transport systems inner membrane component [K02053]
  Pmen_3449: binding-protein-dependent transport systems inner membrane component [K02053]
  Pmen_4000: binding-protein-dependent transport systems inner membrane component [K02053]
  Pmen_4203: binding-protein-dependent transport systems inner membrane component [K02053]
  Pmen_3448: binding-protein-dependent transport systems inner membrane component [K02054]
  Pmen_1330: binding-protein-dependent transport systems inner membrane component [K02054]
  Pmen_4001: binding-protein-dependent transport systems inner membrane component [K02054]
  Pmen_4202: binding-protein-dependent transport systems inner membrane component [K02054]
  Pmen_1328: ABC transporter related protein [K02052]
  Pmen_3450: ABC transporter related protein [K02052]
  Pmen_4003: spermidine/putrescine ABC transporter ATPase subunit [K02052]
  Pmen_4200: spermidine/putrescine ABC transporter ATPase subunit [K02052]
  Pmen_1387: L-valine-binding protein / L-isoleucine-binding protein / L-leucine-binding protein [K01999]
  Pmen_4596: amino acid/amide ABC transporter substrate-binding protein, HAAT family [K01999]
  Pmen_3837: amino acid/amide ABC transporter substrate-binding protein, HAAT family [K01999]
  Pmen_1376: amino acid/amide ABC transporter substrate-binding protein, HAAT family [K01999]
  Pmen_1386: L-leucine ABC transporter membrane protein / L-valine ABC transporter membrane protein / L-isoleucine ABC transporter membrane protein [K01997]
  Pmen_3836: amino acid/amide ABC transporter membrane protein 1, HAAT family [K01997]
  Pmen_3835: monosaccharide ABC transporter ATP-binding protein, CUT2 family [K01995]
  Pmen_1385: L-leucine ABC transporter membrane protein / L-isoleucine ABC transporter membrane protein / L-valine ABC transporter membrane protein [K01998]
  Pmen_1384: L-isoleucine ABC transporter ATP-binding protein / L-valine ABC transporter ATP-binding protein / L-leucine ABC transporter ATP-binding protein [K01995]
  Pmen_1383: L-leucine ABC transporter ATP-binding protein / L-valine ABC transporter ATP-binding protein / L-isoleucine ABC transporter ATP-binding protein [K01996]
  Pmen_2970: AMP-dependent synthetase and ligase [K01897; EC 6.2.1.3]
  Pmen_1495: AMP-dependent synthetase and ligase [K01897; EC 6.2.1.3]
  Pmen_1496: AMP-dependent synthetase and ligase [K01897; EC 6.2.1.3]
  Pmen_2464: AMP-dependent synthetase and ligase [K01897; EC 6.2.1.3]
  Pmen_3943: putative transcriptional regulator, Crp/Fnr family [K10914]
  Pmen_4353: putative transcriptional regulator, Crp/Fnr family [K10914]
  Pmen_1780: cyclic nucleotide-binding protein [K10914]
  Pmen_4496: putative ferric uptake regulator, Fur family [K09823]
  Pmen_3848: GTP cyclohydrolase II [K01497; EC 3.5.4.25]
  Pmen_3857: 5-amino-6-(5-phosphoribosylamino)uracil reductase [K11752; EC 3.5.4.26, 1.1.1.193]
  Pmen_0736: protein of unknown function DUF606 [K09936]
  Pmen_3717: RND efflux system, outer membrane lipoprotein, NodT family [K18139]
  Pmen_4620: protein translocase subunit yidC [K03217]
  Pmen_4109: peptidase S8 and S53, subtilisin, kexin, sedolisin [K14645; EC 3.4.21.-]
  Pmen_3922: protein translocase subunit secE/sec61 gamma [K03073]
  Pmen_3611: protein translocase subunit secG [K03075]
  Pmen_3889: protein translocase subunit secY/sec61 alpha [K03076]
  Pmen_3519: protein translocase subunit yajC [K03210]
  Pmen_0931: protein translocase subunit secA [K03070; EC 7.4.2.8]
  Pmen_4175: signal recognition particle-docking protein FtsY [K03110]
  Pmen_4243: protein translocase subunit secB [K03071]
  Pmen_3402: signal recognition particle subunit FFH/SRP54 (srp54) [K03106; EC 3.6.5.4]

The pathway described above: Quorum sensing - Ectopseudomonas mendocina ymp
KEGG pathway pmy02024
Class: Cellular Processes > Cellular community - prokaryotes
